Organism: Cucumis sativus L.
Source: MapMan bin assignment (PLAZA 5.0)

Genes assigned to this bin (1):
- CsaV3_1G039210

MapMan bin: Redox homeostasis > glutathione-based redox regulation > glutathione biosynthesis > glutathione synthetase (GS)
Identifier: 10.3.1.2
Parent bin: Redox homeostasis > glutathione-based redox regulation > glutathione biosynthesis
